Pyridoxine 5'-phosphate biosynthesis in Phyllobacterium pellucidum

Class: Cofactor biosynthesis. Proteins placed by automatic annotation (unreviewed entries).

Sub-pathway: pyridoxine 5'-phosphate from D-erythrose 4-phosphate
Step 4 of 5: 4-hydroxythreonine-4-phosphate dehydrogenase (EC 1.1.1.262). Genes: pdxA (HQ945_02035, A0A849VPJ1)
  4-(phosphooxy)-L-threonine + NAD(+) = 3-amino-2-oxopropyl phosphate + CO2 + NADH [RHEA:32275]
Step 5 of 5: pyridoxine 5'-phosphate synthase (EC 2.6.99.2). Genes: pdxJ (HQ945_10655, A0A849VRV2)
  3-amino-2-oxopropyl phosphate + 1-deoxy-D-xylulose 5-phosphate = pyridoxine 5'-phosphate + phosphate + 2 H2O + H(+) [RHEA:15265]
